Protoporphyrin-IX biosynthesis in Gluconacetobacter aggeris

Class: Porphyrin-containing compound metabolism. Proteins placed by automatic annotation (unreviewed entries).

Sub-pathway: 5-aminolevulinate from glycine
Step 1 of 1: 5-aminolevulinate synthase (EC 2.3.1.37). Genes: hemA (HLH36_06705, A0A7W4ISN5), hemA (HLH36_08875, A0A7W4NW45)
  succinyl-CoA + glycine + H(+) = 5-aminolevulinate + CO2 + CoA [RHEA:12921]

Sub-pathway: coproporphyrinogen-III from 5-aminolevulinate
Step 1 of 4: porphobilinogen synthase (EC 4.2.1.24). Genes: hemB (HLH36_10195, A0A7W4ITF6)
  2 5-aminolevulinate = porphobilinogen + 2 H2O + H(+) [RHEA:24064]
Step 2 of 4: hydroxymethylbilane synthase (EC 2.5.1.61). Genes: hemC (HLH36_05515, A0A7W4NVP9)
  4 porphobilinogen + H2O = hydroxymethylbilane + 4 NH4(+) [RHEA:13185]
Step 4 of 4: uroporphyrinogen decarboxylase (EC 4.1.1.37). Genes: hemE (HLH36_02660, A0A7W4IR64)
  uroporphyrinogen III + 4 H(+) = coproporphyrinogen III + 4 CO2 [RHEA:19865]

Sub-pathway: protoporphyrinogen-IX from coproporphyrinogen-III (AdoMet route)
Step 1 of 1: coproporphyrinogen dehydrogenase (EC 1.3.98.3). Genes: hemN (HLH36_02220, A0A7W4IQP2)
  coproporphyrinogen III + 2 S-adenosyl-L-methionine = protoporphyrinogen IX + 2 5'-deoxyadenosine + 2 L-methionine + 2 CO2 [RHEA:15425]

Sub-pathway: protoporphyrinogen-IX from coproporphyrinogen-III (O2 route)
Step 1 of 1: coproporphyrinogen oxidase (EC 1.3.3.3). Genes: hemF (HLH36_05465, A0A7W4IRV7)
  coproporphyrinogen III + O2 + 2 H(+) = protoporphyrinogen IX + 2 CO2 + 2 H2O [RHEA:18257]

Sub-pathway: protoporphyrin-IX from protoporphyrinogen-IX
Step 1 of 1. Genes: hemJ (HLH36_02670, A0A7W4IQU3), HLH36_19170 (A0A7W4NY38)
  protoporphyrinogen IX + 3 A = protoporphyrin IX + 3 AH2 [RHEA:62000]
